# Bacterial secretion system - Paenibacillus chitinolyticus
KEGG pathway pchi03070
Organism: Paenibacillus chitinolyticus (Prokaryotes > Bacteria > Bacilli > Paenibacillus)
Derived from the reference map by orthology, which does not show that the pathway is active here.
Class: Environmental Information Processing > Membrane transport

[Genes]
secD (PC41400_24220): protein translocase subunit SecD [K03072]
PC41400_24215: protein translocase subunit SecF [K03074]
secE (PC41400_29225): preprotein translocase subunit SecE [K03073]
PC41400_03570: preprotein translocase subunit SecG [K03075]
PC41400_29050: preprotein translocase subunit SecY [K03076]
yajC (PC41400_24255): preprotein translocase subunit YajC [K03210]
PC41400_02095: hypothetical protein [K03217]
PC41400_10335: protein translocase component YidC [K03217]
PC41400_02745: preprotein translocase subunit SecA [K03070; EC 7.4.2.8]
PC41400_21870: signal recognition particle-docking protein FtsY [K03110]
PC41400_21860: signal recognition particle protein [K03106; EC 3.6.5.4]
PC41400_04945: twin-arginine translocase TatA/TatE family subunit [K03116]
PC41400_09995: twin-arginine translocase TatA/TatE family subunit [K03116]
PC41400_13105: twin-arginine translocase TatA/TatE family subunit [K03116]
tatC (PC41400_04950): twin-arginine translocase subunit TatC [K03118]
tatC (PC41400_13110): twin-arginine translocase subunit TatC [K03118]
